Organism: Capsicum annuum
Source: CannuumCyc enzyme list, placed on PMN pathways by enzyme name (computationally predicted pathway/genome database)

Steps:
1. coniferyl alcohol + acetyl-CoA => coniferyl acetate + coenzyme A (EC 2.3.1.224)
   enzyme: coniferyl alcohol acetyltransferase, encoded by CA04g03020, CA04g03030, CA04g03040, CA02g17230, CA03g08340, CA04g02720, CA07g09030
2. coniferyl acetate + NADPH => isoeugenol + acetate + NADP+ (EC 1.1.1.319)
   enzyme: Cb-isoeugenol synthase, encoded by CA01g04990, CA01g14310, CA01g20680, CA01g25980, CA00g68180, CA04g07570, CA08g09160
3. coniferyl acetate + NADPH => eugenol + acetate + NADP+ (EC 1.1.1.318)
   enzyme: Eugenol synthase, encoded by CA04g20840, CA04g20850
   enzyme: eugenol synthase, encoded by CA04g06820
   follows step 1

Genes (17): CA04g03020, CA04g03030, CA04g03040, CA02g17230, CA03g08340, CA04g02720, CA07g09030, CA01g04990, CA01g14310, CA01g20680, CA01g25980, CA00g68180, CA04g07570, CA08g09160, CA04g20840, CA04g20850, CA04g06820

The pathway described above is: eugenol and isoeugenol biosynthesis

Identifier: PWY-5859
Pathway class: Cinnamate Biosynthesis
Linked pathways: coniferyl alcohol -> phenylpropanoid biosynthesis
Evidence in the reference record: computational

Summary (from the reference record of this pathway):
Eugenol and isoeugenol are scent volatiles of the phenylpropene type that plants emit as attractants and in defense. The phenylpropenes have a phenyl ring with a propenyl side chain derived from coumaryl, coniferyl and sinapyl alcohol which precursors of the lignin biosynthetic pathway [PMID 17912370]. Eugenol has been in the forefront of the spice trade since ancient times, the food-preserving and analgesic properties of eugenol-rich clove has led discoveries of new nations and trade routes. The characteristic scent of basil plant is due to the volatile eugenol, produced by the enzyme eugenol synthase [PMID 17912370]. The antimicrobial properties of neutrophils are shown to be inhibited by eugenol [PMID 18215676]. Different plants emit them in combinations of varying amounts which imparts the distinctive aromas of flowers, in Clarkia the flowers emit an equal mixture of eugenol and isogenol giving them strong scents [PMID 18208524] and in Petunia the flowers emit more isoeugenol and small amounts of eugenol having odor similar to freshly cut herbs. The emission of these scent volatiles are diurnal in Petunia, the maximum being at midnight [PMID 17241449].
